EMBL GEMs Methylomonas koyamae R 45383: Exchange and demand reactions
Organism: Methylomonas koyamae R 45383
150 reactions.

Boundary reactions, extracellular space, both ways: D-Glucose; H2O; H+; 2-Phosphoglycolate; L-Leucine; 3 Hydroxyphenylacetic acid; Chloride; 5-Methylthio-D-ribose; L Arabinitol; Acetaldehyde; Acetate; Phosphate; Inosine; Ammonium; 2-Oxoglutarate; L-Malate; D-Alanyl-D-alanine; L-Asparagine; D-Alanine; L-Arginine; Allantoin; Maltose; Fe3+; L-Lysine; Ornithine; L-Aspartate; Arsenite; Arsenate; Potassium; Methanol; Butanesulfonate; Butanesulfonate; Butyrate (n-C4:0); Benzoate; Calcium; Choline sulfate; Citrate; Magnesium; Mn2+; Co2+; Zinc; Succinate; Formate; CMP; CO2; Cu2+; Cu+; O2; L-Glutamate; Cytidine; Deoxyadenosine; DAMP; Decanoate (n-C10:0); DCMP; Deoxycytidine; DGMP; Deoxyguanosine; DTMP; Ethanesulfonate; Ethanesulfonate; Ethanol; H2; Fe2+; Enterochelin; Fe-enterobactin; Fumarate; Glycerophosphoglycerol; D-Galactose; D-Glucarate; D-Glucuronate; Beta-1,3/1,4-glucan (Barley, n=6, Glc beta1->3,4 Glc); Beta-1,3/1,4-glucan (Barley, n=4, Glc beta1->3,4 Glc); Glycine betaine; Glycerol; 4-Amino-4-deoxy-L-arabinose modified core oligosaccharide lipid A (G. metallireducens, variant 1); 4-Amino-4-deoxy-L-arabinose modified core oligosaccharide lipid A (G. metallireducens, variant 2); Guanine; Carbonic acid; Hydrogen sulfide; 4-Hydroxyphenylacetate; Hypoxanthine; Hexanoate (n-C6:0); Taurine; L-Isoleucine; IMP; Isethionic acid; Isethionate; KDO(2)-lipid IV(A); Lactose; KDO(2)-lipid (A); Laminaribiose; D-Mannose 6-phosphate; Two linked disacharide pentapeptide murein units (uncrosslinked, middle of chain); Two disacharide linked murein units, pentapeptide crosslinked tetrapeptide (A2pm->D-ala) (middle of chain); Two disacharide linked murein units, pentapeptide corsslinked tripeptide (A2pm->A2pm) (middle of chain); Three linked disacharide pentapeptide murein units (uncrosslinked, middle of chain); Three disacharide linked murein units (pentapeptide crosslinked tetrapeptide (A2pm->D-ala) tetrapeptide corsslinked tetrapeptide (A2pm->D-ala)) (middle of chain); Two disacharide linked murein units, tetrapeptide corsslinked tetrapeptide (A2pm->D-ala) (middle of chain); Three disacharide linked murein units (tetrapeptide crosslinked tetrapeptide (A2pm->D-ala) & tetrapeptide corsslinked tetrapeptide (A2pm->D-ala)) (middle of chain); Two linked disacharide pentapeptide and tetrapeptide murein units (uncrosslinked, middle of chain); Two linked disacharide tetrapeptide murein units (uncrosslinked, middle of chain); Two linked disacharide tetrapeptide and tripeptide murein units (uncrosslinked, middle of chain); Two linked disacharide pentapeptide and tripeptide murein units (uncrosslinked, middle of chain); Molybdate; Undecaprenyl-diphospho-N-acetylmuramoyl-(N-acetylglucosamine)-L-ala-D-glu-meso-2,6-diaminopimeloyl-D-ala-D-ala; Undecaprenyl diphosphate; Methanesulfonate; Nitrite; UMP; Nitrate; Uridine; Oxaloacetate; Undecaprenyl diphosphate galactose-rhamnose-mannose-abequose-acetyl; Octanoate (n-C8:0); Orotate; Phenylacetic acid; Phthiocerol dimycocerosate A (Mtb); Propionate (n-C3:0); Phenylpropanoate; L-Prolinylglycine; Pyruvate; Sulfate; L-Valine; Spermidine; Urea; Salmochelin-S4-Fe-III; Salmochelin-S4; D-Sorbitol; Sulfite; Sulfur; Sulfoacetate; Sulfoacetate; Thymidine; Thymine; Trimethylamine; Trimethylamine N-oxide; Toluene; Trehalose; Thiosulfate; Xanthosine 5'-phosphate; Xanthosine.

Boundary reactions, cytosol, leaves the system: 2-Octaprenyl-6-hydroxyphenol; P-Cresol; 4-Hydroxy-benzyl alcohol; 5'-deoxyribose; Aminoacetaldehyde; Bis-molybdopterin guanine dinucleotide; Heme O; Lipoate (protein bound); Siroheme.